Organism: Fragaria vesca
Source: MapMan bin assignment (PLAZA 5.0)

Genes assigned to this bin (2):
- FvH4_5g11920
- FvH4_4g09890

MapMan bin: Protein biosynthesis > ribosome biogenesis > small ribosomal subunit (SSU) > SSU proteome > component RPS7
Identifier: 17.1.3.1.8
Parent bin: Protein biosynthesis > ribosome biogenesis > small ribosomal subunit (SSU) > SSU proteome
